A KEGG organism pathway
Organism: Tardiphaga alba (Prokaryotes > Bacteria > Alphaproteobacteria > Tardiphaga)
Genes are placed on KEGG's reference pathway by orthology. The organism may not use every step.

## Reaction sequence 1 (genes listed for only part of it)
(1) 5-Phospho-alpha-D-ribose 1-diphosphate <=> 1-(5-Phospho-D-ribosyl)-ATP. 1-(5-Phospho-D-ribosyl)-ATP + Diphosphate <=> ATP + 5-Phospho-alpha-D-ribose 1-diphosphate (R01071, EC 2.4.2.17). Catalysed by ATP phosphoribosyltransferase: RPMA_22425; ATP phosphoribosyltransferase regulatory subunit: RPMA_22420.
(2) 1-(5-Phospho-D-ribosyl)-ATP => Phosphoribosyl-AMP. 1-(5-Phospho-D-ribosyl)-ATP + H2O <=> Phosphoribosyl-AMP + Diphosphate (R04035, EC 3.6.1.31). Catalysed by phosphoribosyl-ATP pyrophosphohydrolase: RPMA_01050, hisE (RPMA_25225).
(3) Phosphoribosyl-AMP => 5-(5-Phospho-D-ribosylaminoformimino)-1-(5-phosphoribosyl)-imidazole-4-carboxamide. Phosphoribosyl-AMP + H2O <=> 5-(5-Phospho-D-ribosylaminoformimino)-1-(5-phosphoribosyl)-imidazole-4-carboxamide (R04037, EC 3.5.4.19). Catalysed by phosphoribosyl-AMP cyclohydrolase: hisI (RPMA_18650).
(4) 5-(5-Phospho-D-ribosylaminoformimino)-1-(5-phosphoribosyl)-imidazole-4-carboxamide <=> N-(5'-Phospho-D-1'-ribulosylformimino)-5-amino-1-(5''-phospho-D-ribosyl)-4-imidazolecarboxamide (R04640, EC 5.3.1.16). Catalysed by phosphoribosylformimino-5-aminoimidazole carboxamide ribotide isomerase: hisA (RPMA_01040).
(5) N-(5'-Phospho-D-1'-ribulosylformimino)-5-amino-1-(5''-phospho-D-ribosyl)-4-imidazolecarboxamide => D-erythro-1-(Imidazol-4-yl)glycerol 3-phosphate. N-(5'-Phospho-D-1'-ribulosylformimino)-5-amino-1-(5''-phospho-D-ribosyl)-4-imidazolecarboxamide + L-Glutamine <=> D-erythro-1-(Imidazol-4-yl)glycerol 3-phosphate + 1-(5'-Phosphoribosyl)-5-amino-4-imidazolecarboxamide + L-Glutamate (R04558, EC 4.3.2.10). Catalysed by imidazole glycerol-phosphate synthase subunit HisF: hisF (RPMA_01045), hisF (RPMA_09865); imidazole glycerol-phosphate synthase subunit HisH: hisH (RPMA_01035), hisH (RPMA_09870).
(6) D-erythro-1-(Imidazol-4-yl)glycerol 3-phosphate => 3-(Imidazol-4-yl)-2-oxopropyl phosphate. D-erythro-1-(Imidazol-4-yl)glycerol 3-phosphate <=> 3-(Imidazol-4-yl)-2-oxopropyl phosphate + H2O (R03457, EC 4.2.1.19). Catalysed by imidazoleglycerol-phosphate dehydratase: hisB (RPMA_01025).
(7) 3-(Imidazol-4-yl)-2-oxopropyl phosphate <=> L-Histidinol phosphate. L-Histidinol phosphate + 2-Oxoglutarate <=> 3-(Imidazol-4-yl)-2-oxopropyl phosphate + L-Glutamate (R03243, EC 2.6.1.9). Catalysed by histidinol-phosphate aminotransferase: RPMA_04050.
(8) L-Histidinol phosphate => L-Histidinol. L-Histidinol phosphate + H2O <=> L-Histidinol + Orthophosphate (R03013, EC 3.1.3.15). Catalysed by histidinol-phosphatase: hisN (RPMA_24750).
(9) L-Histidinol => L-Histidinal. Reaction R03012. No gene is listed for this step.
(10) L-Histidinal => L-Histidine. Reaction R01163. No gene is listed for this step.

## Reaction sequence 2 (genes listed for only part of it)
(1) L-Histidine => Urocanate. L-Histidine <=> Urocanate + Ammonia (R01168, EC 4.3.1.3). Catalysed by histidine ammonia-lyase: hutH (RPMA_02180).
(2) Urocanate => 4-Imidazolone-5-propanoate. 4-Imidazolone-5-propanoate <=> Urocanate + H2O (R02914, EC 4.2.1.49). Catalysed by urocanate hydratase: RPMA_03940.
(3) 4-Imidazolone-5-propanoate => N-Formimino-L-glutamate. 4-Imidazolone-5-propanoate + H2O <=> N-Formimino-L-glutamate (R02288, EC 3.5.2.7). Catalysed by imidazolonepropionase: RPMA_03945.
(4) N-Formimino-L-glutamate => N-Formyl-L-glutamate. N-Formimino-L-glutamate + H2O <=> N-Formyl-L-glutamate + Ammonia (R02286, EC 3.5.3.13). Catalysed by formimidoylglutamate deiminase: RPMA_03950.
(5) N-Formyl-L-glutamate => L-Glutamate. Reaction R00525. No gene is listed for this step.

## Further reactions
- L-Glutamate + L-Cysteine => gamma-L-Glutamyl-L-cysteine. ATP + L-Glutamate + L-Cysteine <=> ADP + Orthophosphate + gamma-L-Glutamyl-L-cysteine (R00894, EC 6.3.2.2). Catalysed by glutamate---cysteine ligase: RPMA_03155.
- L-Histidine => Hercynine. L-Histidine + 3 S-Adenosyl-L-methionine + H+ <=> Hercynine + 3 S-Adenosyl-L-homocysteine (R01169, EC 2.1.1.44). Catalysed by L-histidine Nalpha-methyltransferase: egtD (RPMA_19720).
- Imidazole-4-acetaldehyde => Imidazole-4-acetate. Imidazole-4-acetaldehyde + NAD+ + H2O <=> Imidazole-4-acetate + NADH + H+ (R04065, EC 1.2.1.3). Catalysed by aldehyde dehydrogenase (NAD+): RPMA_08110, RPMA_08120, RPMA_10335.
- N-Methylhistamine => Methylimidazole acetaldehyde. N-Methylhistamine + H2O + Oxygen <=> Methylimidazole acetaldehyde + Ammonia + Hydrogen peroxide (R04674, EC 1.4.3.4). Catalysed by monoamine oxidase: RPMA_02060.

This pathway is Histidine metabolism - Tardiphaga alba.
KEGG pathway talz00340
Class: Metabolism > Amino acid metabolism
